Organism: Hucho hucho. Proteins placed by automatic annotation (unreviewed entries).

Sub-pathway: betaine aldehyde from choline (cytochrome c reductase route)
Step 1 of 1: choline dehydrogenase (EC 1.1.99.1). Genes: ENSHHUG00000029841.1 (A0A4W5NE67)
  choline + A = betaine aldehyde + AH2 [RHEA:17433]

Pathway: betaine biosynthesis via choline pathway (amine and polyamine biosynthesis) in Hucho hucho.
